# Glyoxylate and dicarboxylate metabolism - Brevibacterium linens BS258
KEGG pathway bly00630
Organism: Brevibacterium linens BS258 (Prokaryotes > Bacteria > Actinomycetota > Brevibacterium)
Genes are placed on KEGG's reference pathway by orthology. The organism may not use every step.
Class: Metabolism > Carbohydrate metabolism

Glyoxylate cycle (module M00012, partly present)
Step 1: Acetyl-CoA + Oxaloacetate <=> Citrate. Citrate + CoA <=> Acetyl-CoA + H2O + Oxaloacetate (R00351, EC 2.3.3.1, 2.3.3.5). Catalysed by citrate synthase: gltA (A2T55_07870); 2-methylcitrate synthase: A2T55_05430.
Step 2: Citrate <=> cis-Aconitate. Citrate <=> cis-Aconitate + H2O (R01325, EC 4.2.1.3). Catalysed by aconitate hydratase A / 2-methylisocitrate dehydratase: acnA (A2T55_10450).
Step 3: cis-Aconitate <=> Isocitrate. Isocitrate <=> cis-Aconitate + H2O (R01900, EC 4.2.1.3). Catalysed by aconitate hydratase A / 2-methylisocitrate dehydratase: acnA.
Step 4: Isocitrate => Glyoxylate. Isocitrate <=> Succinate + Glyoxylate (R00479, EC 4.1.3.1). Catalysed by isocitrate/methylisocitrate lyase: A2T55_02540.
Step 5: Acetyl-CoA + Glyoxylate <=> (S)-Malate. (S)-Malate + CoA <=> Acetyl-CoA + H2O + Glyoxylate (R00472, EC 2.3.3.9). Catalysed by malate synthase: A2T55_02545, A2T55_11570.
Step 6: (S)-Malate <=> Oxaloacetate. Reaction R00342. No gene is listed for this step.

Further reactions
Acetyl-CoA => Acetoacetyl-CoA. 2 Acetyl-CoA <=> CoA + Acetoacetyl-CoA (R00238, EC 2.3.1.9). Catalysed by acetyl-CoA C-acetyltransferase: A2T55_01530, A2T55_02190, A2T55_05085, A2T55_08250, A2T55_09425.
Propanoyl-CoA => (S)-Methylmalonyl-CoA. ATP + Propanoyl-CoA + HCO3- <=> ADP + Orthophosphate + (S)-Methylmalonyl-CoA (R01859, EC 6.4.1.3). Catalysed by acetyl-CoA/propionyl-CoA/long-chain acyl-CoA carboxylase, biotin carboxylase, biotin carboxyl carrier protein: A2T55_07265, A2T55_12590; propionyl-CoA/long-chain acyl-CoA carboxylase carboxyl transferase subunit: A2T55_06995.
Glycolate + Oxygen <=> Glyoxylate + Hydrogen peroxide (R00475, EC 1.1.3.15). Catalysed by glycolate dehydrogenase FAD-linked subunit: A2T55_00335, A2T55_01020, A2T55_04560; glycolate dehydrogenase FAD-binding subunit: A2T55_11565.
Hydrogen peroxide => Oxygen. 2 Hydrogen peroxide <=> Oxygen + 2 H2O (R00009, EC 1.11.1.6). Catalysed by catalase: A2T55_03785.
Glyoxylate + L-Glutamate => 2-Oxoglutarate + Glycine. Glycine + 2-Oxoglutarate <=> Glyoxylate + L-Glutamate (R00372, EC 2.6.1.-). Catalysed by 2-aminoadipate transaminase: A2T55_03375.
Glyoxylate => Glycine. L-Alanine + Glyoxylate <=> Pyruvate + Glycine (R00369, EC 2.6.1.-). Catalysed by 2-aminoadipate transaminase: A2T55_03375.
Glycine => L-Serine. 5,10-Methylenetetrahydrofolate + Glycine + H2O <=> Tetrahydrofolate + L-Serine (R00945, EC 2.1.2.1). Catalysed by glycine hydroxymethyltransferase: A2T55_01315, A2T55_06110.
Glycine => Ammonia. Glycine + Tetrahydrofolate + NAD+ <=> 5,10-Methylenetetrahydrofolate + Ammonia + CO2 + NADH + H+ (R01221, EC 1.4.1.27). Catalysed by glycine cleavage system P protein (glycine dehydrogenase): A2T55_02720; dihydrolipoyl dehydrogenase: A2T55_09000; glycine cleavage system T protein (aminomethyltransferase): A2T55_02725; glycine cleavage system H protein: A2T55_02730, A2T55_10755.
Glyoxylate => 2-Hydroxy-3-oxopropanoate. 2 Glyoxylate <=> 2-Hydroxy-3-oxopropanoate + CO2 (R00013, EC 4.1.1.47). Catalysed by tartronate-semialdehyde synthase: A2T55_04455.
Formate <=> CO2. Formate + NAD+ <=> H+ + CO2 + NADH (R00519, EC 1.17.1.9). Catalysed by formate dehydrogenase major subunit: A2T55_00435, A2T55_00440; formate dehydrogenase iron-sulfur subunit: A2T55_00430.
2-Oxoglutarate + Glyoxylate => 2-Hydroxy-3-oxoadipate. 2-Hydroxy-3-oxoadipate + CO2 <=> 2-Oxoglutarate + Glyoxylate (R00474, EC 2.2.1.5). Catalysed by multifunctional 2-oxoglutarate metabolism enzyme: kgd (A2T55_08090).
Glycolate => Glyoxylate. Glycolate + Acceptor <=> Glyoxylate + Reduced acceptor (R00476, EC 1.1.99.14). Catalysed by glycolate dehydrogenase FAD-linked subunit: A2T55_00335, A2T55_01020, A2T55_04560; glycolate dehydrogenase FAD-binding subunit: A2T55_11565.
L-Glutamate => L-Glutamine. ATP + L-Glutamate + Ammonia <=> ADP + Orthophosphate + L-Glutamine (R00253, EC 6.3.1.2). Catalysed by glutamine synthetase: A2T55_03800, A2T55_08950, A2T55_08965.
Hydroxypyruvate <=> 2-Hydroxy-3-oxopropanoate (R01394, EC 5.3.1.22). Catalysed by hydroxypyruvate isomerase: A2T55_04445.
D-Glycerate <=> 2-Hydroxy-3-oxopropanoate. D-Glycerate + NAD+ <=> 2-Hydroxy-3-oxopropanoate + NADH + H+ (R01745, EC 1.1.1.60). Catalysed by 2-hydroxy-3-oxopropionate reductase: A2T55_04450.
D-Glycerate <=> 2-Hydroxy-3-oxopropanoate. D-Glycerate + NADP+ <=> 2-Hydroxy-3-oxopropanoate + NADPH + H+ (R01747, EC 1.1.1.60). Catalysed by 2-hydroxy-3-oxopropionate reductase: A2T55_04450.
D-Glycerate => 2-Phospho-D-glycerate. D-Glycerate + ATP <=> 2-Phospho-D-glycerate + ADP (R08572, EC 2.7.1.165). Catalysed by glycerate 2-kinase: A2T55_04505.
Acetate => Acetyl-CoA. ATP + Acetate + CoA <=> AMP + Diphosphate + Acetyl-CoA (R00235, EC 6.2.1.1). Catalysed by acetyl-CoA synthetase: A2T55_00615, A2T55_03950, A2T55_04985, A2T55_11070.
N-Formylderivatives => Formate. 10-Formyltetrahydrofolate + H2O <=> Formate + Tetrahydrofolate (R00944, EC 3.5.1.10). Catalysed by formyltetrahydrofolate deformylase: A2T55_01345, purU (A2T55_06105).

Modules complete in this genome
Glycine cleavage system (M00621)
